Amino sugar and nucleotide sugar metabolism - Mycolicibacterium vanbaalenii
KEGG pathway mva00520
Organism: Mycolicibacterium vanbaalenii (Prokaryotes > Bacteria > Actinomycetota > Mycolicibacterium)
The steps and any description are KEGG's general ones. This genome's genes are matched to them by orthology.
Class: Metabolism > Glycan biosynthesis and metabolism

UDP-MurNAc biosynthesis, Fru-6P => UDP-MurNAc (module M00995, complete in this genome)
Step 1: D-Fructose 6-phosphate => D-Glucosamine 6-phosphate. L-Glutamine + D-Fructose 6-phosphate <=> L-Glutamate + D-Glucosamine 6-phosphate (R00768, EC 2.6.1.16). Catalysed by glutamine---fructose-6-phosphate transaminase (isomerizing): Mvan_1480.
Step 2: D-Glucosamine 6-phosphate <=> alpha-D-Glucosamine 1-phosphate. alpha-D-Glucosamine 1-phosphate <=> D-Glucosamine 6-phosphate (R02060, EC 5.4.2.10). Catalysed by phosphoglucosamine mutase: Mvan_1472.
Step 3: alpha-D-Glucosamine 1-phosphate => N-Acetyl-alpha-D-glucosamine 1-phosphate. Acetyl-CoA + alpha-D-Glucosamine 1-phosphate <=> CoA + N-Acetyl-alpha-D-glucosamine 1-phosphate (R05332, EC 2.3.1.157). Catalysed by bifunctional UDP-N-acetylglucosamine pyrophosphorylase / glucosamine-1-phosphate N-acetyltransferase: Mvan_4782.
Step 4: N-Acetyl-alpha-D-glucosamine 1-phosphate => UDP-N-acetyl-alpha-D-glucosamine. UTP + N-Acetyl-alpha-D-glucosamine 1-phosphate <=> Diphosphate + UDP-N-acetyl-alpha-D-glucosamine (R00416, EC 2.7.7.23). Catalysed by bifunctional UDP-N-acetylglucosamine pyrophosphorylase / glucosamine-1-phosphate N-acetyltransferase: Mvan_4782.
Step 5: UDP-N-acetyl-alpha-D-glucosamine => UDP-N-acetyl-3-(1-carboxyvinyl)-D-glucosamine. Phosphoenolpyruvate + UDP-N-acetyl-alpha-D-glucosamine <=> UDP-N-acetyl-3-(1-carboxyvinyl)-D-glucosamine + Orthophosphate (R00660, EC 2.5.1.7). Catalysed by UDP-N-acetylglucosamine 1-carboxyvinyltransferase: Mvan_4324.
Step 6: UDP-N-acetyl-3-(1-carboxyvinyl)-D-glucosamine => UDP-N-acetylmuramate. UDP-N-acetylmuramate + NAD+ <=> UDP-N-acetyl-3-(1-carboxyvinyl)-D-glucosamine + NADH + H+ (R03191, EC 1.3.1.98). Catalysed by UDP-N-acetylmuramate dehydrogenase: Mvan_0823. Alternatively: UDP-N-acetylmuramate + NADP+ <=> UDP-N-acetyl-3-(1-carboxyvinyl)-D-glucosamine + NADPH + H+ (R03192, EC 1.3.1.98). Catalysed by UDP-N-acetylmuramate dehydrogenase: Mvan_0823.

UDP-Glc biosynthesis, Glc => UDP-Glc (module M00549, complete in this genome)
Step 1: alpha-D-Glucose => alpha-D-Glucose 6-phosphate. ATP + alpha-D-Glucose <=> ADP + alpha-D-Glucose 6-phosphate (R01786, EC 2.7.1.2). Catalysed by glucokinase: Mvan_1251. Alternatively: Polyphosphate + alpha-D-Glucose <=> Polyphosphate + alpha-D-Glucose 6-phosphate (R02189, EC 2.7.1.63). Catalysed by polyphosphate glucokinase: Mvan_2462.
Step 2: alpha-D-Glucose 6-phosphate <=> D-Glucose 1-phosphate. D-Glucose 1-phosphate <=> alpha-D-Glucose 6-phosphate (R00959, EC 5.4.2.2). Catalysed by phosphoglucomutase: Mvan_1950.
Step 3: D-Glucose 1-phosphate <=> UDP-glucose. UTP + D-Glucose 1-phosphate <=> Diphosphate + UDP-glucose (R00289, EC 2.7.7.9). Catalysed by UTP--glucose-1-phosphate uridylyltransferase: Mvan_4833.

GDP-Man biosynthesis, Fru-6P => GDP-Man (module M01000, complete in this genome)
Step 1: D-Fructose 6-phosphate <=> D-Mannose 6-phosphate. D-Mannose 6-phosphate <=> D-Fructose 6-phosphate (R00772, EC 5.3.1.8). Catalysed by mannose-6-phosphate isomerase: Mvan_1739.
Step 2: D-Mannose 6-phosphate <=> D-Mannose 1-phosphate (R01818, EC 5.4.2.8). Catalysed by phosphomannomutase: Mvan_1607, Mvan_1737.
Step 3: D-Mannose 1-phosphate <=> GDP-mannose. GTP + D-Mannose 1-phosphate <=> Diphosphate + GDP-mannose (R00885, EC 2.7.7.13). Catalysed by mannose-1-phosphate guanylyltransferase: Mvan_1729.

UDP-Galf biosynthesis, UDP-Glc => UDP-Galf (module M01004, complete in this genome)
Step 1: UDP-glucose <=> UDP-alpha-D-galactose (R00291, EC 5.1.3.2). Catalysed by UDP-glucose 4-epimerase: Mvan_0840, Mvan_5389, Mvan_5808.
Step 2: UDP-alpha-D-galactose <=> UDP-alpha-D-galactofuranose (R00505, EC 5.4.99.9). Catalysed by UDP-galactopyranose mutase: Mvan_5650.

Further reactions
UDP-glucose => UDP-glucuronate. UDP-glucose + H2O + 2 NAD+ <=> UDP-glucuronate + 2 NADH + 2 H+ (R00286, EC 1.1.1.22). Catalysed by UDPglucose 6-dehydrogenase: Mvan_0598.
Chitobiose => N-Acetyl-D-glucosamine. Chitobiose + H2O <=> 2 N-Acetyl-D-glucosamine (R00022, EC 3.2.1.52). Catalysed by beta-N-acetylhexosaminidase: Mvan_0256.
alpha-D-Glucose 6-phosphate <=> beta-D-Fructose 6-phosphate (R02740, EC 5.3.1.9). Catalysed by glucose-6-phosphate isomerase: Mvan_4877.
alpha-D-Glucose 6-phosphate <=> D-Fructose 6-phosphate (R13199, EC 5.3.1.9). Catalysed by glucose-6-phosphate isomerase: Mvan_4877.
D-Glucose 1-phosphate <=> ADP-glucose. ATP + D-Glucose 1-phosphate <=> Diphosphate + ADP-glucose (R00948, EC 2.7.7.27). Catalysed by glucose-1-phosphate adenylyltransferase: Mvan_4503.
D-Glucose 1-phosphate <=> CDP-glucose. CTP + D-Glucose 1-phosphate <=> Diphosphate + CDP-glucose (R00956, EC 2.7.7.33). Catalysed by glucose-1-phosphate cytidylyltransferase: Mvan_0216.
D-Glucose 1-phosphate => dTDP-glucose. dTTP + D-Glucose 1-phosphate <=> Diphosphate + dTDP-glucose (R02328, EC 2.7.7.24). Catalysed by glucose-1-phosphate thymidylyltransferase: Mvan_0603.
UDP-glucose => UDP-6-sulfoquinovose. UDP-glucose + Sulfite <=> UDP-6-sulfoquinovose + H2O (R05775, EC 3.13.1.1). Catalysed by UDP-sulfoquinovose synthase: Mvan_5143.
UDP-L-arabinose <=> UDP-L-arabinofuranose (R09009, EC 5.4.99.9). Catalysed by UDP-galactopyranose mutase: Mvan_5650.
GDP-mannose => GDP-D-mannuronate. GDP-mannose + H2O + 2 NAD+ <=> GDP-D-mannuronate + 2 NADH + 2 H+ (R00880, EC 1.1.1.132). Catalysed by GDP-mannose 6-dehydrogenase: Mvan_1699.
D-Fructose => D-Fructose 6-phosphate. ATP + D-Fructose <=> ADP + D-Fructose 6-phosphate (R00760, EC 2.7.1.4). Catalysed by fructokinase: Mvan_4916.

Modules complete in this genome
UDP-Glc biosynthesis, Glc => UDP-Glc (M00549)
UDP-GlcNAc biosynthesis, prokaryotes, Fru-6P => UDP-GlcNAc (M00909)
UDP-MurNAc biosynthesis, Fru-6P => UDP-MurNAc (M00995)
UDP-Galf biosynthesis, UDP-Glc => UDP-Galf (M01004)
GDP-Man biosynthesis, Fru-6P => GDP-Man (M01000)
